Organism: Ceratobasidium theobromae. Proteins placed by automatic annotation (unreviewed entries).

Other members. Genes: CTheo_1396 (A0A5N5QTX6)

Pathway: purine nucleoside salvage (purine metabolism) in Ceratobasidium theobromae.
